Transport, Inner Membrane in Fictibacillus macauensis ZFHKF 1
Subsystem of EMBL GEMs Fictibacillus macauensis ZFHKF 1, a genome-scale metabolic model of Fictibacillus macauensis ZFHKF 1. It holds 108 reactions and 41 genes.
The model file names no subsystems; reactions are grouped by the subsystem or pathway that their identifiers have in BiGG, VMH, KEGG or MetaCyc, so a group may be only a fragment of its pathway.

1. 2-Acyl-sn-glycero-3-phosphatidate (n-C14:1) transporter via facilitated diffusion (periplasm)
   2-tetradec-7-enoyl-sn-glycerol 3-phosphate [periplasm] → 2-tetradec-7-enoyl-sn-glycerol 3-phosphate [cytosol]

2. 2-Acyl-sn-glycero-3-phosphatidate (n-C16:1) transporter via facilitated diffusion (periplasm)
   2-hexadec-9-enoyl-sn-glycerol 3-phosphate [periplasm] → 2-hexadec-9-enoyl-sn-glycerol 3-phosphate [cytosol]

3. 2-Acyl-sn-glycero-3-phosphatidate (n-C18:1) transporter via facilitated diffusion (periplasm)
   2-octadec-11-enoyl-sn-glycerol 3-phosphate [periplasm] → 2-octadec-11-enoyl-sn-glycerol 3-phosphate [cytosol]

4. 2-Acyl-sn-glycero-3-phosphoethanolamine (n-C14:1) transporter via facilitated diffusion (periplasm)
   2-Acyl-sn-glycero-3-phosphoethanolamine (n-C14:1) [periplasm] → 2-Acyl-sn-glycero-3-phosphoethanolamine (n-C14:1) [cytosol]

5. 2-Acyl-sn-glycero-3-phosphoethanolamine (n-C16:0) transporter via facilitated diffusion (periplasm)
   2-Acyl-sn-glycero-3-phosphoethanolamine (n-C16:0) [periplasm] → 2-Acyl-sn-glycero-3-phosphoethanolamine (n-C16:0) [cytosol]

6. 2-Acyl-sn-glycero-3-phosphoethanolamine (n-C18:0) transporter via facilitated diffusion (periplasm)
   2-Acyl-sn-glycero-3-phosphoethanolamine (n-C18:0) [periplasm] → 2-Acyl-sn-glycero-3-phosphoethanolamine (n-C18:0) [cytosol]

7. 2-Acyl-sn-glycero-3-phosphoethanolamine (n-C18:1) transporter via facilitated diffusion (periplasm)
   2-Acyl-sn-glycero-3-phosphoethanolamine (n-C18:1) [periplasm] → 2-Acyl-sn-glycero-3-phosphoethanolamine (n-C18:1) [cytosol]

8. 2-Acyl-sn-glycero-3-phosphoglycerol (n-C14:0) transporter via facilitated diffusion (periplasm)
   2-Acyl-sn-glycero-3-phosphoglycerol (n-C14:0) [periplasm] → 2-Acyl-sn-glycero-3-phosphoglycerol (n-C14:0) [cytosol]

9. 2-Acyl-sn-glycero-3-phosphoglycerol (n-C14:1) transporter via facilitated diffusion (periplasm)
   2-Acyl-sn-glycero-3-phosphoglycerol (n-C14:1) [periplasm] → 2-Acyl-sn-glycero-3-phosphoglycerol (n-C14:1) [cytosol]

10. 2-Acyl-sn-glycero-3-phosphoglycerol (n-C16:0) transporter via facilitated diffusion (periplasm)
   2-Acyl-sn-glycero-3-phosphoglycerol (n-C16:0) [periplasm] → 2-Acyl-sn-glycero-3-phosphoglycerol (n-C16:0) [cytosol]

11. 2-Acyl-sn-glycero-3-phosphoglycerol (n-C18:0) transporter via facilitated diffusion (periplasm)
   2-Acyl-sn-glycero-3-phosphoglycerol (n-C18:0) [periplasm] → 2-Acyl-sn-glycero-3-phosphoglycerol (n-C18:0) [cytosol]

12. 2-Acyl-sn-glycero-3-phosphoglycerol (n-C18:1) transporter via facilitated diffusion (periplasm)
   2-Acyl-sn-glycero-3-phosphoglycerol (n-C18:1) [periplasm] → 2-Acyl-sn-glycero-3-phosphoglycerol (n-C18:1) [cytosol]

13. 3,4DHBZ1t LPAREN pp RPAREN
   H+ [periplasm] + 3,4-Dihydroxybenzoate [periplasm] ⇌ H+ [cytosol] + 3,4-Dihydroxybenzoate [cytosol]
   Genes: WP_040340350.1

14. 4-hydroxybenzoaldehyde transport in via proton symport  (periplasm)
   H+ [periplasm] + 4-Hydroxybenzaldehyde [periplasm] → H+ [cytosol] + 4-Hydroxybenzaldehyde [cytosol]

15. 4 hydroxyphenylacetate transport in via proton symport periplasm
   H+ [periplasm] + 4-Hydroxyphenylacetate [periplasm] → H+ [cytosol] + 4-Hydroxyphenylacetate [cytosol]
   Genes: WP_007202598.1

16. Acetoacetate transport via proton symport  (periplasm)
   Acetoacetate [periplasm] + H+ [periplasm] ⇌ Acetoacetate [cytosol] + H+ [cytosol]
   Genes: WP_007201452.1

17. Adenine transport via proton symport (reversible) (periplasm)
   Adenine [periplasm] + H+ [periplasm] ⇌ Adenine [cytosol] + H+ [cytosol]
   Genes: WP_007202210.1

18. 2-oxoglutarate reversible transport via symport (periplasm)
   2-Oxoglutarate [periplasm] + H+ [periplasm] ⇌ 2-Oxoglutarate [cytosol] + H+ [cytosol]
   Genes: WP_007201518.1

19. D-alanyl-D-alanine (DalaDala) transport via ABC system (periplasm)
   ATP [cytosol] + H2O [cytosol] + D-Alanyl-D-alanine [periplasm] → ADP [cytosol] + D-Alanyl-D-alanine [cytosol] + H+ [cytosol] + Phosphate [cytosol]

20. L-alanine transport in via proton symport (periplasm)
   L-Alanine [periplasm] + H+ [periplasm] → L-Alanine [cytosol] + H+ [cytosol]
   Genes: WP_007200180.1

21. L-arabinose transport via proton antiport (periplasm)
   L-Arabinose [cytosol] + H+ [periplasm] → H+ [cytosol] + L-Arabinose [periplasm]
   Genes: WP_007200381.1

22. L-arginine transport via ABC system (periplasm), EC 3.6.3.21
   ATP [cytosol] + H2O [cytosol] + L-Arginine [periplasm] → ADP [cytosol] + L-Arginine [cytosol] + H+ [cytosol] + Phosphate [cytosol]
   Genes: WP_007202910.1 and WP_040340598.1

23. L-asparagine reversible transport via proton symport (periplasm)
   L-Asparagine [periplasm] + H+ [periplasm] ⇌ L-Asparagine [cytosol] + H+ [cytosol]
   Genes: WP_007201595.1

24. Beta-alanine transport in via proton symport (periplasm)
   Beta-Alanine [periplasm] + H+ [periplasm] → Beta-Alanine [cytosol] + H+ [cytosol]
   Genes: WP_007200180.1

25. Butanol transport via proton symport (periplasm)
   H+ [periplasm] + Butanol [periplasm] ⇌ H+ [cytosol] + Butanol [cytosol]

26. Butyrate transport via proton symport, reversible (periplasm)
   Butyrate (n-C4:0) [periplasm] + H+ [periplasm] ⇌ Butyrate (n-C4:0) [cytosol] + H+ [cytosol]
   Genes: WP_007201452.1

27. Benzaldehyde transport in via proton symport (periplasm)
   H+ [periplasm] + Benzaldehyde [periplasm] → H+ [cytosol] + Benzaldehyde [cytosol]

28. Benzoate transport in via proton symport (periplasm)
   H+ [periplasm] + Benzoate [periplasm] → H+ [cytosol] + Benzoate [cytosol]
   Genes: WP_007200866.1

29. Catechol transport via diffusion   periplasm
   Catechol [periplasm] ⇌ Catechol [cytosol]

30. Cellobiose transport via PEPPyr PTS
   Phosphoenolpyruvate [cytosol] + Cellobiose [extracellular space] → Pyruvate [cytosol] + 6pgg c [cytosol]
   Genes: (WP_007201177.1 and WP_007202413.1 and WP_007202414.1) or (WP_007201174.1 and WP_007201177.1 and WP_007201178.1 and WP_007202413.1 and WP_007202414.1)

31. CITt kt
   Citrate [periplasm] + H+ [periplasm] → Citrate [cytosol] + H+ [cytosol]
   Genes: WP_007202827.1

32. CO2 transporter via diffusion (periplasm)
   CO2 [periplasm] ⇌ CO2 [cytosol]
   Genes: none (spontaneous)

33. D-carnitine outward transport (H+ antiport)
   D-Carnitine [periplasm] + H+ [periplasm] ⇌ D-Carnitine [cytosol] + H+ [cytosol]
   Genes: WP_007201260.1

34. L-carnitine outward transport (H+ antiport)
   L-Carnitine [periplasm] + H+ [periplasm] ⇌ L-Carnitine [cytosol] + H+ [cytosol]
   Genes: WP_007201260.1

35. Crotonobetaine transport via ABC system (periplasm)
   ATP [cytosol] + H2O [cytosol] + Crotonobetaine [periplasm] → ADP [cytosol] + Crotonobetaine [cytosol] + H+ [cytosol] + Phosphate [cytosol]

36. Cronobetaine outward transport (H+ antiport)
   Crotonobetaine [periplasm] + H+ [periplasm] ⇌ Crotonobetaine [cytosol] + H+ [cytosol]
   Genes: WP_007201260.1

37. L-cysteine uptake via ABC system (periplasm), EC 3.6.3.21
   ATP [cytosol] + H2O [cytosol] + L-Cysteine [periplasm] → ADP [cytosol] + L-Cysteine [cytosol] + H+ [cytosol] + Phosphate [cytosol]
   Genes: WP_007201637.1 and WP_007201809.1 and WP_040340451.1

38. D-alanine transport in via proton symport (periplasm)
   D-Alanine [periplasm] + H+ [periplasm] → D-Alanine [cytosol] + H+ [cytosol]
   Genes: WP_007200180.1

39. Deoxy D ribose transport via proton symport periplasm
   H+ [periplasm] + Deoxyribose [periplasm] ⇌ H+ [cytosol] + Deoxyribose [cytosol]
   Genes: WP_007202915.1

40. D-serine transport in via proton symport (periplasm)
   H+ [periplasm] + D-Serine [periplasm] → H+ [cytosol] + D-Serine [cytosol]
   Genes: WP_007200180.1

41. Ethanol reversible transport via diffusion (periplasm)
   Ethanol [periplasm] ⇌ Ethanol [cytosol]
   Genes: none (spontaneous)

42. Fructose-6-phosphate transport via phosphate antiport (periplasm)
   2 Phosphate [cytosol] + D-Fructose 6-phosphate [periplasm] → D-Fructose 6-phosphate [cytosol] + 2 Phosphate [periplasm]
   Genes: WP_007202881.1

43. Fatty-acid--CoA ligase (isovalerate transport via vectoral Co-A coupling)
   ATP [cytosol] + CoA [cytosol] + H+ [periplasm] + 3-Methylbutanoic acid [periplasm] → AMP [cytosol] + H+ [cytosol] + Diphosphate [cytosol] + Isovaleryl-CoA [cytosol]

44. Iron (II) transport via ABC system (GTP) (periplasm)
   GTP [cytosol] + H2O [cytosol] + Fe2+ [periplasm] → Fe2+ [cytosol] + GDP [cytosol] + H+ [cytosol] + Phosphate [cytosol]
   Genes: WP_007201085.1

45. Iron (III) transport via ABC system (GTP) (periplasm)
   GTP [cytosol] + H2O [cytosol] + Fe3+ [periplasm] → Fe3+ [cytosol] + GDP [cytosol] + H+ [cytosol] + Phosphate [cytosol]
   Genes: WP_007201085.1

46. Glucose-6-phosphate transport via phosphate antiport (periplasm)
   2 Phosphate [cytosol] + D-Glucose 6-phosphate [periplasm] → D-Glucose 6-phosphate [cytosol] + 2 Phosphate [periplasm]
   Genes: WP_007202881.1

47. D-galacturonate transport via proton symport, reversible (periplasm)
   D-Galacturonate [periplasm] + H+ [periplasm] ⇌ D-Galacturonate [cytosol] + H+ [cytosol]
   Genes: WP_007201046.1

48. D-Glucosamine 6-phosphate transport via phosphate antiport (periplasm)
   2 Phosphate [cytosol] + D-Glucosamine 6-phosphate [periplasm] → D-Glucosamine 6-phosphate [cytosol] + 2 Phosphate [periplasm]
   Genes: WP_007202881.1

49. D-gluconate transport via proton symport, reversible (periplasm)
   D-Gluconate [periplasm] + H+ [periplasm] ⇌ D-Gluconate [cytosol] + H+ [cytosol]
   Genes: WP_007201218.1

50. D-glucuronate transport via proton symport, reversible (periplasm)
   D-Glucuronate [periplasm] + H+ [periplasm] ⇌ D-Glucuronate [cytosol] + H+ [cytosol]
   Genes: WP_007201046.1

51. Glycine betaine transport via proton symport (periplasm)
   Glycine betaine [periplasm] + H+ [periplasm] → Glycine betaine [cytosol] + H+ [cytosol]
   Genes: WP_007201260.1

52. Glycerol transport via channel (periplasm)
   Glycerol [cytosol] ⇌ Glycerol [periplasm]
   Genes: none (spontaneous)

53. Glycine transport in via proton symport (periplasm)
   Glycine [periplasm] + H+ [periplasm] → Glycine [cytosol] + H+ [cytosol]
   Genes: WP_007200180.1

54. Guanine transport in via proton symport (periplasm)
   Guanine [periplasm] + H+ [periplasm] → Guanine [cytosol] + H+ [cytosol]
   Genes: WP_007202210.1

55. H2O transport via diffusion (periplasm)
   H2O [periplasm] ⇌ H2O [cytosol]
   Genes: none (spontaneous)

56. H2s transport (periplasm)
   Hydrogen sulfide [cytosol] → Hydrogen sulfide [periplasm]
   Genes: none (spontaneous)

57. Hydrogen transport diffusion (periplasm)
   H2 [periplasm] ⇌ H2 [cytosol]
   Genes: none (spontaneous)

58. Hexanoate transport via proton symport, reversible (periplasm)
   H+ [periplasm] + Hexanoate (n-C6:0) [periplasm] ⇌ H+ [cytosol] + Hexanoate (n-C6:0) [cytosol]
   Genes: WP_007201452.1

59. L-histidine transport via ABC system (periplasm), EC 3.6.3.21
   ATP [cytosol] + H2O [cytosol] + L-Histidine [periplasm] → ADP [cytosol] + H+ [cytosol] + L-Histidine [cytosol] + Phosphate [cytosol]
   Genes: WP_007202910.1 and WP_040340598.1

60. L-histidine reversible transport via proton symport (periplasm)
   H+ [periplasm] + L-Histidine [periplasm] ⇌ H+ [cytosol] + L-Histidine [cytosol]
   Genes: WP_007200474.1

61. Hypoxanthine transport in via proton symport (periplasm)
   H+ [periplasm] + Hypoxanthine [periplasm] → H+ [cytosol] + Hypoxanthine [cytosol]
   Genes: WP_007202210.1

62. ICITt kt
   H+ [periplasm] + Isocitrate [periplasm] ⇌ H+ [cytosol] + Isocitrate [cytosol]
   Genes: WP_007202827.1

63. Na+/myo-inositol symporter (periplasm)
   Myo-Inositol [periplasm] + Sodium [periplasm] → Myo-Inositol [cytosol] + Sodium [cytosol]
   Genes: WP_007202897.1

64. L-alanyl-L-glutamate transport in via proton symport (periplasm)
   L-alanine-L-glutamate [periplasm] + H+ [periplasm] → L-alanine-L-glutamate [cytosol] + H+ [cytosol]
   Genes: WP_007200833.1

65. L-lysine transport via ABC system (periplasm), EC 3.6.3.21
   ATP [cytosol] + H2O [cytosol] + L-Lysine [periplasm] → ADP [cytosol] + H+ [cytosol] + L-Lysine [cytosol] + Phosphate [cytosol]
   Genes: WP_007202910.1 and WP_040340598.1

66. L-lysine transport in via proton symport (periplasm)
   H+ [periplasm] + L-Lysine [periplasm] → H+ [cytosol] + L-Lysine [cytosol]
   Genes: WP_007202886.1

67. Mannose-6-phosphate transport via phosphate antiport (periplasm)
   2 Phosphate [cytosol] + D-Mannose 6-phosphate [periplasm] → D-Mannose 6-phosphate [cytosol] + 2 Phosphate [periplasm]
   Genes: WP_007202881.1

68. Methanol reversible transport via diffusion (periplasm)
   Methanol [periplasm] ⇌ Methanol [cytosol]
   Genes: none (spontaneous)

69. Oxalate:Formate antiporter (periplasm)
   Formate [cytosol] + Oxalate [periplasm] ⇌ Oxalate [cytosol] + Formate [periplasm]
   Genes: WP_007202893.1

70. Phosphatidate transport via ABC system (n-C12:0, periplasm)
   ATP [cytosol] + H2O [cytosol] + 1,2-didodecanoyl-sn-glycerol 3-phosphate [cytosol] → ADP [cytosol] + H+ [cytosol] + Phosphate [cytosol] + 1,2-didodecanoyl-sn-glycerol 3-phosphate [periplasm]
   Genes: WP_007202731.1 or WP_007202814.1

71. Phosphatidate transport via ABC system (n-C14:0, periplasm)
   ATP [cytosol] + H2O [cytosol] + 1,2-ditetradecanoyl-sn-glycerol 3-phosphate [cytosol] → ADP [cytosol] + H+ [cytosol] + Phosphate [cytosol] + 1,2-ditetradecanoyl-sn-glycerol 3-phosphate [periplasm]
   Genes: WP_007202731.1 or WP_007202814.1

72. Phosphatidate transport via ABC system (n-C14:1, periplasm)
   ATP [cytosol] + H2O [cytosol] + 1,2-ditetradec-7-enoyl-sn-glycerol 3-phosphate [cytosol] → ADP [cytosol] + H+ [cytosol] + Phosphate [cytosol] + 1,2-ditetradec-7-enoyl-sn-glycerol 3-phosphate [periplasm]
   Genes: WP_007202731.1 or WP_007202814.1

73. Phosphatidate transport via ABC system (n-C16:0, periplasm)
   ATP [cytosol] + H2O [cytosol] + 1,2-dihexadecanoyl-sn-glycerol 3-phosphate [cytosol] → ADP [cytosol] + H+ [cytosol] + Phosphate [cytosol] + 1,2-dihexadecanoyl-sn-glycerol 3-phosphate [periplasm]
   Genes: WP_007202731.1 or WP_007202814.1

74. Phosphatidate transport via ABC system (n-C16:1, periplasm)
   ATP [cytosol] + H2O [cytosol] + 1,2-dihexadec-9-enoyl-sn-glycerol 3-phosphate [cytosol] → ADP [cytosol] + H+ [cytosol] + Phosphate [cytosol] + 1,2-dihexadec-9-enoyl-sn-glycerol 3-phosphate [periplasm]
   Genes: WP_007202731.1 or WP_007202814.1

75. Phosphatidate transport via ABC system (n-C18:1, periplasm)
   ATP [cytosol] + H2O [cytosol] + 1,2-dioctadec-11-enoyl-sn-glycerol 3-phosphate [cytosol] → ADP [cytosol] + H+ [cytosol] + Phosphate [cytosol] + 1,2-dioctadec-11-enoyl-sn-glycerol 3-phosphate [periplasm]
   Genes: WP_007202731.1 or WP_007202814.1

76. Phosphatidylethanolamine transport via ABC system (n-C12:0, periplasm)
   ATP [cytosol] + H2O [cytosol] + Phosphatidylethanolamine (didodecanoyl, n-C12:0) [cytosol] → ADP [cytosol] + H+ [cytosol] + Phosphate [cytosol] + Phosphatidylethanolamine (didodecanoyl, n-C12:0) [periplasm]
   Genes: WP_007202731.1 or WP_007202814.1 or WP_040340667.1

77. Phosphatidylethanolamine transport via ABC system (n-C14:0, periplasm)
   ATP [cytosol] + H2O [cytosol] + Phosphatidylethanolamine (ditetradecanoyl, n-C14:0) [cytosol] → ADP [cytosol] + H+ [cytosol] + Phosphate [cytosol] + Phosphatidylethanolamine (ditetradecanoyl, n-C14:0) [periplasm]
   Genes: WP_007202731.1 or WP_007202814.1

78. Phosphatidylethanolamine transport via ABC system (n-C14:1, periplasm)
   ATP [cytosol] + H2O [cytosol] + Phosphatidylethanolamine (ditetradec-7-enoyl, n-C14:1) [cytosol] → ADP [cytosol] + H+ [cytosol] + Phosphate [cytosol] + Phosphatidylethanolamine (ditetradec-7-enoyl, n-C14:1) [periplasm]
   Genes: WP_007202731.1 or WP_007202814.1

79. Phosphatidylethanolamine transport via ABC system (n-C16:0, periplasm)
   ATP [cytosol] + H2O [cytosol] + Phosphatidylethanolamine (dihexadecanoyl, n-C16:0) [cytosol] → ADP [cytosol] + H+ [cytosol] + Phosphate [cytosol] + Phosphatidylethanolamine (dihexadecanoyl, n-C16:0) [periplasm]
   Genes: WP_007202731.1 or WP_007202814.1 or WP_040340667.1

80. Phosphatidylethanolamine transport via ABC system (n-C16:1, periplasm)
   ATP [cytosol] + H2O [cytosol] + Phosphatidylethanolamine (dihexadec-9enoyl, n-C16:1) [cytosol] → ADP [cytosol] + H+ [cytosol] + Phosphate [cytosol] + Phosphatidylethanolamine (dihexadec-9enoyl, n-C16:1) [periplasm]
   Genes: WP_007202731.1 or WP_007202814.1 or WP_040340667.1

81. Phosphatidylethanolamine transport via ABC system (n-C18:0, periplasm)
   ATP [cytosol] + H2O [cytosol] + Phosphatidylethanolamine (dioctadecanoyl, n-C18:0) [cytosol] → ADP [cytosol] + H+ [cytosol] + Phosphate [cytosol] + Phosphatidylethanolamine (dioctadecanoyl, n-C18:0) [periplasm]
   Genes: WP_007202731.1 or WP_007202814.1 or WP_040340667.1

82. Phosphatidylethanolamine transport via ABC system (n-C18:1, periplasm)
   ATP [cytosol] + H2O [cytosol] + Phosphatidylethanolamine (dioctadec-11-enoyl, n-C18:1) [cytosol] → ADP [cytosol] + H+ [cytosol] + Phosphate [cytosol] + Phosphatidylethanolamine (dioctadec-11-enoyl, n-C18:1) [periplasm]
   Genes: WP_007202731.1 or WP_007202814.1 or WP_040340667.1

83. Phosphatidylglycerol transport via ABC system (n-C14:0, periplasm)
   ATP [cytosol] + H2O [cytosol] + Phosphatidylglycerol (ditetradecanoyl, n-C14:0) [cytosol] → ADP [cytosol] + H+ [cytosol] + Phosphate [cytosol] + Phosphatidylglycerol (ditetradecanoyl, n-C14:0) [periplasm]
   Genes: WP_007202731.1 or WP_007202814.1

84. Phosphatidylglycerol transport via ABC system (n-C14:1, periplasm)
   ATP [cytosol] + H2O [cytosol] + Phosphatidylglycerol (ditetradec-7-enoyl, n-C14:1) [cytosol] → ADP [cytosol] + H+ [cytosol] + Phosphate [cytosol] + Phosphatidylglycerol (ditetradec-7-enoyl, n-C14:1) [periplasm]
   Genes: WP_007202731.1 or WP_007202814.1

85. Phosphatidylglycerol transport via ABC system (n-C16:0, periplasm)
   ATP [cytosol] + H2O [cytosol] + Phosphatidylglycerol (dihexadecanoyl, n-C16:0) [cytosol] → ADP [cytosol] + H+ [cytosol] + Phosphate [cytosol] + Phosphatidylglycerol (dihexadecanoyl, n-C16:0) [periplasm]
   Genes: WP_007202731.1 or WP_007202814.1

86. Phosphatidylglycerol transport via ABC system (n-C18:0, periplasm)
   ATP [cytosol] + H2O [cytosol] + Phosphatidylglycerol (dioctadecanoyl, n-C18:0) [cytosol] → ADP [cytosol] + H+ [cytosol] + Phosphate [cytosol] + Phosphatidylglycerol (dioctadecanoyl, n-C18:0) [periplasm]
   Genes: WP_007202731.1 or WP_007202814.1

87. Phosphatidylglycerophosphate transport via ABC system (n-C18:1, periplasm)
   ATP [cytosol] + H2O [cytosol] + Phosphatidylglycerophosphate (dioctadec-11-enoyl, n-C18:1) [cytosol] → ADP [cytosol] + H+ [cytosol] + Phosphate [cytosol] + Phosphatidylglycerophosphate (dioctadec-11-enoyl, n-C18:1) [periplasm]
   Genes: WP_007202731.1 or WP_007202814.1 or WP_040340667.1

88. Pantothenate sodium symporter (periplasm)
   Sodium [periplasm] + (R)-Pantothenate [periplasm] → Sodium [cytosol] + (R)-Pantothenate [cytosol]
   Genes: WP_007203625.1

89. H+/Propionate symporter (periplasm)
   H+ [periplasm] + Propionate (n-C3:0) [periplasm] → H+ [cytosol] + Propionate (n-C3:0) [cytosol]

90. 3-phenylpropionate transport via proton symport, reversible (periplasm)
   H+ [periplasm] + Phenylpropanoate [periplasm] ⇌ H+ [cytosol] + Phenylpropanoate [cytosol]
   Genes: WP_007202037.1

91. L-proline reversible transport via proton symport (periplasm)
   H+ [periplasm] + L-Proline [periplasm] ⇌ H+ [cytosol] + L-Proline [cytosol]
   Genes: WP_007201260.1

92. D-ribose transport via ABC system (periplasm), EC 3.6.3.17
   ATP [cytosol] + H2O [cytosol] + D-Ribose [periplasm] → ADP [cytosol] + H+ [cytosol] + Phosphate [cytosol] + D-Ribose [cytosol]
   Genes: WP_007200509.1

93. Salmochelin S4 transport via ABC system periplasm
   ATP [cytosol] + H2O [cytosol] + Salmochelin-S4 [cytosol] → ADP [cytosol] + H+ [cytosol] + Phosphate [cytosol] + Salmochelin-S4 [periplasm]
   Genes: WP_007200335.1

94. Sulfite transport via ABC system (periplasm)
   ATP [cytosol] + H2O [cytosol] + Sulfite [periplasm] → ADP [cytosol] + H+ [cytosol] + Phosphate [cytosol] + Sulfite [cytosol]

95. Taurine transport via ABC system (periplasm), EC 3.6.3.36
   ATP [cytosol] + H2O [cytosol] + Taurine [periplasm] → ADP [cytosol] + H+ [cytosol] + Phosphate [cytosol] + Taurine [cytosol]

96. L-tyrosine reversible transport via proton symport (periplasm)
   H+ [periplasm] + L-Tyrosine [periplasm] ⇌ H+ [cytosol] + L-Tyrosine [cytosol]
   Genes: WP_007200474.1

97. UHBZ1t LPAREN pp RPAREN
   H+ [periplasm] + 4-Hydroxybenzoate [periplasm] ⇌ 4-Hydroxybenzoate [cytosol] + H+ [cytosol]
   Genes: WP_040340350.1

98. L-xylulose transport in via proton symport (periplasm)
   H+ [periplasm] + L-Xylulose [periplasm] → H+ [cytosol] + L-Xylulose [cytosol]

99. D-arabinose transport via ABC system (periplasm)
   ATP [cytosol] + H2O [cytosol] + D Arabinose [periplasm] → ADP [cytosol] + H+ [cytosol] + Phosphate [cytosol] + D Arabinose [cytosol]

100. D-arabinose transport via proton antiport (periplasm)
   H+ [periplasm] + D Arabinose [cytosol] → H+ [cytosol] + D Arabinose [periplasm]
   Genes: WP_007200381.1 or WP_007202010.1

101. Glutathione export via ABC system (cytoplasm to periplasm)
   ATP [cytosol] + Reduced glutathione [cytosol] + H2O [cytosol] → ADP [cytosol] + H+ [cytosol] + Phosphate [cytosol] + Reduced glutathione [periplasm]
   Genes: WP_007201070.1

102. Reduced glutathione via ABC system (periplasm)
   ATP [cytosol] + H2O [cytosol] + Reduced glutathione [periplasm] → ADP [cytosol] + Reduced glutathione [cytosol] + H+ [cytosol] + Phosphate [cytosol]

103. Lactose transport via proton aniport (periplasm)
   Lactose [cytosol] + H+ [periplasm] → H+ [cytosol] + Lactose [periplasm]
   Genes: WP_007200381.1

104. Lactose transport via proton symport (periplasm)
   H+ [periplasm] + Lactose [periplasm] ⇌ H+ [cytosol] + Lactose [cytosol]

105. Melibiose transport in via symport (periplasm)
   H+ [periplasm] + Melibiose [periplasm] → H+ [cytosol] + Melibiose [cytosol]

106. Melibiose transport in via antiport (periplasm)
   Melibiose [cytosol] + H+ [periplasm] → H+ [cytosol] + Melibiose [periplasm]
   Genes: WP_007200381.1

107. L-threonine efflux transport via proton antiport (periplasm)
   L-Threonine [cytosol] + H+ [periplasm] → H+ [cytosol] + L-Threonine [periplasm]
   Genes: WP_007200623.1

108. L-threonine reversible transport via proton symport (periplasm)
   H+ [periplasm] + L-Threonine [periplasm] ⇌ H+ [cytosol] + L-Threonine [cytosol]